# Aminoacyl-tRNA biosynthesis - Bacillus halotolerans
KEGG pathway bht00970
Organism: Bacillus halotolerans (Prokaryotes > Bacteria > Bacilli > Bacillus)
Genes are placed on KEGG's reference pathway by orthology. The organism may not use every step.
Only part of this genome's gene assignments is listed here.
Class: Genetic Information Processing > Translation

## Reactions
* L-Alanine => L-Alanyl-tRNA. ATP + L-Alanine + tRNA(Ala) <=> AMP + Diphosphate + L-Alanyl-tRNA (R03038, EC 6.1.1.7). Catalysed by alanyl-tRNA synthetase: DIC78_17950.
* L-Arginine => L-Arginyl-tRNA(Arg). ATP + L-Arginine + tRNA(Arg) <=> AMP + Diphosphate + L-Arginyl-tRNA(Arg) (R03646, EC 6.1.1.19). Catalysed by arginyl-tRNA synthetase: DIC78_12315.
* L-Asparagine => L-Asparaginyl-tRNA(Asn). ATP + L-Asparagine + tRNA(Asn) <=> AMP + Diphosphate + L-Asparaginyl-tRNA(Asn) (R03648, EC 6.1.1.22). Catalysed by asparaginyl-tRNA synthetase: asnC (DIC78_20295).
* L-Asparaginyl-tRNA(Asn) => L-Aspartyl-tRNA(Asn). L-Asparaginyl-tRNA(Asn) + L-Glutamate + Orthophosphate + ADP <=> L-Aspartyl-tRNA(Asn) + L-Glutamine + ATP + H2O (R04212, EC 6.3.5.6). Catalysed by aspartyl-tRNA(Asn)/glutamyl-tRNA(Gln) amidotransferase subunit A: gatA (DIC78_06495); aspartyl-tRNA(Asn)/glutamyl-tRNA(Gln) amidotransferase subunit B: DIC78_06490.
* L-Cysteine => L-Cysteinyl-tRNA(Cys). ATP + L-Cysteine + tRNA(Cys) <=> AMP + Diphosphate + L-Cysteinyl-tRNA(Cys) (R03650, EC 6.1.1.16). Catalysed by cysteinyl-tRNA synthetase: cysS (DIC78_09615).
* Glutaminyl-tRNA => L-Glutamyl-tRNA(Gln). Glutaminyl-tRNA + L-Glutamate + Orthophosphate + ADP <=> L-Glutamyl-tRNA(Gln) + L-Glutamine + ATP + H2O (R03905, EC 6.3.5.7). Catalysed by aspartyl-tRNA(Asn)/glutamyl-tRNA(Gln) amidotransferase subunit A: gatA; aspartyl-tRNA(Asn)/glutamyl-tRNA(Gln) amidotransferase subunit B: DIC78_06490.
* Glycine => Glycyl-tRNA(Gly). ATP + Glycine + tRNA(Gly) <=> AMP + Diphosphate + Glycyl-tRNA(Gly) (R03654, EC 6.1.1.14). Catalysed by glycyl-tRNA synthetase alpha chain: glyQ (DIC78_18815); glycyl-tRNA synthetase beta chain: glyS (DIC78_18820).
* L-Leucine => L-Leucyl-tRNA. ATP + L-Leucine + tRNA(Leu) <=> AMP + Diphosphate + L-Leucyl-tRNA (R03657, EC 6.1.1.4). Catalysed by leucyl-tRNA synthetase: leuS (DIC78_16440).
* L-Lysine => L-Lysyl-tRNA. ATP + L-Lysine + tRNA(Lys) <=> AMP + Diphosphate + L-Lysyl-tRNA (R03658, EC 6.1.1.6). Catalysed by lysyl-tRNA synthetase, class II: lysS (DIC78_09750).
* L-Methionine => L-Methionyl-tRNA. ATP + L-Methionine + tRNA(Met) <=> AMP + Diphosphate + L-Methionyl-tRNA (R03659, EC 6.1.1.10). Catalysed by methionyl-tRNA synthetase: DIC78_09980.
* L-Phenylalanine => L-Phenylalanyl-tRNA(Phe). ATP + L-Phenylalanine + tRNA(Phe) <=> AMP + Diphosphate + L-Phenylalanyl-tRNA(Phe) (R03660, EC 6.1.1.20). Catalysed by phenylalanyl-tRNA synthetase beta chain: DIC78_17315.
* L-Proline => L-Prolyl-tRNA(Pro). ATP + L-Proline + tRNA(Pro) <=> AMP + Diphosphate + L-Prolyl-tRNA(Pro) (R03661, EC 6.1.1.15). Catalysed by prolyl-tRNA synthetase: proS (DIC78_01100).
* L-Tryptophan => L-Tryptophanyl-tRNA(Trp). ATP + L-Tryptophan + tRNA(Trp) <=> AMP + Diphosphate + L-Tryptophanyl-tRNA(Trp) (R03664, EC 6.1.1.2). Catalysed by tryptophanyl-tRNA synthetase: trpS (DIC78_03880).
* L-Valine => L-Valyl-tRNA(Val). ATP + L-Valine + tRNA(Val) <=> AMP + Diphosphate + L-Valyl-tRNA(Val) (R03665, EC 6.1.1.9). Catalysed by valyl-tRNA synthetase: valS (DIC78_17595).
* L-Aspartate => L-Aspartyl-tRNA(Asp). tRNA(Asp) + L-Aspartate + ATP <=> L-Aspartyl-tRNA(Asp) + Diphosphate + AMP (R05577, EC 6.1.1.12). Catalysed by aspartyl-tRNA synthetase: aspS (DIC78_17865).

## Other genes on the map
* DIC78_07520: tRNA-Glu [K14224]
* DIC78_05330: tRNA-Trp [K14235]
* DIC78_09120: tRNA-Tyr [K14236]
